Organism: Ampelomyces quisqualis. Proteins placed by automatic annotation (unreviewed entries).

Sub-pathway: L-cysteine from L-homocysteine and L-serine
Step 1 of 2: cystathionine beta-synthase (EC 4.2.1.22). Genes: BDU57DRAFT_589953 (A0A6A5QCH0)
  L-homocysteine + L-serine = L,L-cystathionine + H2O [RHEA:10112]

Pathway: L-cysteine biosynthesis (amino-acid biosynthesis) in Ampelomyces quisqualis.
